Menaquinone biosynthesis in Hydrogenophaga intermedia

Class: Quinol/quinone metabolism. Proteins placed by automatic annotation (unreviewed entries).

Sub-pathway: menaquinol from 1,4-dihydroxy-2-naphthoate
Step 2 of 2: demethylmenaquinone methyltransferase (EC 2.1.1.163); 2-methoxy-6-polyprenyl-1,4-benzoquinol methylase (EC 2.1.1.201). Genes: ubiE (BN948_00458, A0A1L1P8K0)
  a 2-demethylmenaquinol + S-adenosyl-L-methionine = a menaquinol + S-adenosyl-L-homocysteine + H(+) [RHEA:42640]
  a 2-methoxy-6-(all-trans-polyprenyl)benzene-1,4-diol + S-adenosyl-L-methionine = a 5-methoxy-2-methyl-3-(all-trans-polyprenyl)benzene-1,4-diol + S-adenosyl-L-homocysteine + H(+) [RHEA:28286]

Not placed at a step:
Member: 1,4-dihydroxy-2-naphthoyl-CoA synthase (EC 4.1.3.36). Genes: menB (BN948_02369, A0A1L1PTJ2)
  2-succinylbenzoyl-CoA + H(+) = 1,4-dihydroxy-2-naphthoyl-CoA + H2O [RHEA:26562]
